Aromatic amino acid biosynthesis in Mesobacillus jeotgali SBJS01

Genome GCF_014856545.2 (Bacilli); 18 of 23 orthologous groups present.

- AroGA, 3-deoxy-D-arabino-heptulosonate 7-phosphate (DAHP) synthase (COG2876; EC 2.5.1.54): FOF60_RS18895 (WP_192472522.1, 357 aa)
  D-erythrose 4-phosphate + phosphoenolpyruvate + H2O = 7-phospho-2-dehydro-3-deoxy-D-arabino-heptonate + phosphate
- AroB, 3-dehydroquinate synthetase (COG0337; EC 4.2.3.4): FOF60_RS16040 (WP_192470598.1, 364 aa)
  7-phospho-2-dehydro-3-deoxy-D-arabino-heptonate = 3-dehydroquinate + phosphate
- AroQ, 3-dehydroquinate dehydratase (COG0757; EC 4.2.1.10): FOF60_RS16920 (WP_192470747.1, 148 aa)
  3-dehydroquinate = 3-dehydroshikimate + H2O
- AroE, Shikimate 5-dehydrogenase (COG0169; EC 1.1.1.25): FOF60_RS17560 (WP_192470818.1, 276 aa)
  shikimate + NADP(+) = 3-dehydroshikimate + NADPH + H(+)
- AroK, Shikimate kinase (COG0703; EC 2.7.1.71): FOF60_RS17010 (WP_192470911.1, 166 aa)
  shikimate + ATP = 3-phosphoshikimate + ADP + H(+)
- AroA, 5-enolpyruvylshikimate-3-phosphate synthase (COG0128; EC 2.5.1.19): FOF60_RS16020 (WP_192470594.1, 430 aa)
  3-phosphoshikimate + phosphoenolpyruvate = 5-O-(1-carboxyvinyl)-3-phosphoshikimate + phosphate
- AroC, Chorismate synthase (COG0082; EC 4.2.3.5): FOF60_RS16045 (WP_192470599.1, 390 aa)
  5-O-(1-carboxyvinyl)-3-phosphoshikimate = chorismate + phosphate
- PheA, Chorismate mutase (COG1605; EC 5.4.99.5): FOF60_RS18895 (WP_192472522.1, 357 aa)
  chorismate = prephenate
- AroH, Chorismate mutase AroH (COG4401; EC 5.4.99.5): FOF60_RS16035 (WP_192470597.1, 118 aa)
  chorismate = prephenate
- PheA2, Prephenate dehydratase (COG0077; EC 4.2.1.51): FOF60_RS17940 (WP_192471527.1, 280 aa)
  prephenate + H(+) = 3-phenylpyruvate + CO2 + H2O
- TyrA, Prephenate dehydrogenase (COG0287; EC 1.3.1.12): FOF60_RS16025 (WP_192470595.1, 368 aa)
  prephenate + NAD(+) = 3-(4-hydroxyphenyl)pyruvate + CO2 + NADH
- TrpE, Anthranilate/para-aminobenzoate synthases component I (COG0147): FOF60_RS00445 (WP_192473406.1, 476 aa), FOF60_RS15030 (WP_192470552.1, 464 aa)
- PabA, Anthranilate/para-aminobenzoate synthase component II (glutamine amidotransferase) (COG0512): FOF60_RS00450 (WP_192473387.1, 196 aa), FOF60_RS15025 (WP_192470553.1, 200 aa)
- TrpD, Anthranilate phosphoribosyltransferase glycosyltransferase domain (COG0547; EC 2.4.2.18): FOF60_RS15020 (WP_192470554.1, 341 aa)
  N-(5-phospho-beta-D-ribosyl)anthranilate + diphosphate = 5-phospho-alpha-D-ribose 1-diphosphate + anthranilate
- TrpF, Phosphoribosylanthranilate isomerase (COG0135; EC 5.3.1.24): FOF60_RS15010 (WP_192470556.1, 212 aa)
  N-(5-phospho-beta-D-ribosyl)anthranilate = 1-(2-carboxyphenylamino)-1-deoxy-D-ribulose 5-phosphate
- TrpC, Indole-3-glycerol phosphate synthase (COG0134; EC 4.1.1.48): FOF60_RS15015 (WP_192470555.1, 262 aa)
  1-(2-carboxyphenylamino)-1-deoxy-D-ribulose 5-phosphate + H(+) = (1S,2R)-1-C-(indol-3-yl)glycerol 3-phosphate + CO2 + H2O
- TrpA, Tryptophan synthase alpha chain (COG0159; EC 4.2.1.20): FOF60_RS15000 (WP_192470558.1, 260 aa)
  (1S,2R)-1-C-(indol-3-yl)glycerol 3-phosphate + L-serine = D-glyceraldehyde 3-phosphate + L-tryptophan + H2O
- TrpB, Tryptophan synthase beta chain (COG0133; EC 4.2.1.20): FOF60_RS15005 (WP_192470557.1, 401 aa)
  (1S,2R)-1-C-(indol-3-yl)glycerol 3-phosphate + L-serine = D-glyceraldehyde 3-phosphate + L-tryptophan + H2O
Not found in this genome: AroG1 (COG0722), AroG2 (COG3200), AroD (COG0710), AroK2 (COG1685), TrpB2 (COG1350)
